ABC transporters - Shewanella chilikensis
KEGG pathway schk02010
Organism: Shewanella chilikensis (Prokaryotes > Bacteria > other Gammaproteobacteria > Shewanella)
The steps and any description are KEGG's general ones. This genome's genes are matched to them by orthology.
Class: Environmental Information Processing > Membrane transport

Interactions and regulation (reference wiring, genes placed by orthology):
  Orthophosphate is linked to the complex of GII14_07330 [pstB]/GII14_13375 [pstB] + pstA/GII14_07325 [pstA] + GII14_07320 [pstC]/GII14_13385 [pstC] + pstS (relation type not given).
  Tungstate is linked to the complex of GII14_00525 [tupC] + GII14_00530 [tupB] + GII14_00535 [tupA] (relation type not given).
  Orthophosphoric monoester is linked to the complex of phnC + phnE + phnD (relation type not given).
  Sodium cation is linked to the complex of GII14_21615 [natA] + GII14_21610 [natB] (relation type not given).
  Fe3+ is linked to the complex of GII14_04460 [afuC] + GII14_04455 [afuB] + GII14_04450 [afuA] (relation type not given).
  Molybdate is linked to the complex of modC/GII14_21850 [modC] + modB + modA/GII14_02560 [modA] (relation type not given).
  Lipoprotein is linked to the complex of lolD + lolE/GII14_08255 [lolC_E_F] (relation type not given).
  Putrescine is linked to the complex of GII14_16530 [potI] + potA + GII14_16545 [potF] + GII14_16535 [potH] (relation type not given).
  L-Arginine/L-Lysine/L-Histidine is linked to the complex of GII14_04280 [artP] + GII14_04275 [artQ] + GII14_04270 [artR] (relation type not given).
  Lipopolysaccharide is linked to the complex of lptB + lptG + lptF (relation type not given).
  Heme is linked to the complex of ccmA + ccmB + GII14_01135 [ccmC] (relation type not given).
  Phospholipid is linked to the complex of mlaF/GII14_04785 [mlaF] + mlaE/GII14_04780 [mlaE] + GII14_02640 [mlaC] + mlaD/GII14_04790 [mlaD] + GII14_02645 [mlaB] (relation type not given).
  Vitamin B12 is linked to GII14_18575 [btuF] (relation type not given).
  Coelichelin/Fe-enterobactin is linked to the complex of GII14_09110 [fagD] + GII14_09105 [fepD] + GII14_09095 [fepC] + GII14_09100 [fepG] (relation type not given).
  Biotin is linked to GII14_21730 [ecfT] (relation type not given).

Genes:
  GII14_00535: tungsten ABC transporter substrate-binding protein [K05772]
  GII14_00530: ABC transporter permease subunit [K05773]
  GII14_00525: ATP-binding cassette domain-containing protein [K06857; EC 7.3.2.6]
  GII14_02560: molybdate ABC transporter substrate-binding protein [K02020]
  modA (GII14_21170): molybdate ABC transporter substrate-binding protein [K02020]
  modA (GII14_21840): molybdate ABC transporter substrate-binding protein [K02020]
  modB (GII14_21175): molybdate ABC transporter permease subunit [K02018]
  modB (GII14_21845): molybdate ABC transporter permease subunit [K02018]
  modC (GII14_21180): molybdenum ABC transporter ATP-binding protein ModC [K02017; EC 7.3.2.5]
  GII14_21850: ATP-binding cassette domain-containing protein [K02017; EC 7.3.2.5]
  GII14_04450: extracellular solute-binding protein [K02012]
  GII14_04455: ABC transporter permease subunit [K02011]
  GII14_04460: ATP-binding cassette domain-containing protein [K02010; EC 7.2.2.7]
  GII14_16545: extracellular solute-binding protein [K11073]
  GII14_16530: ABC transporter permease subunit [K11074]
  GII14_16535: ABC transporter permease subunit [K11075]
  potA (GII14_16540): polyamine ABC transporter ATP-binding protein [K11076; EC 7.6.2.16]
  GII14_02640: toluene tolerance protein [K07323]
  mlaD (GII14_02635): outer membrane lipid asymmetry maintenance protein MlaD [K02067]
  GII14_04790: MCE family protein [K02067]
  mlaE (GII14_02630): lipid asymmetry maintenance ABC transporter permease subunit MlaE [K02066]
  GII14_04780: MlaE family lipid ABC transporter permease subunit [K02066]
  GII14_02645: STAS domain-containing protein [K07122]
  mlaF (GII14_02625): phospholipid ABC transporter ATP-binding protein MlaF [K02065]
  GII14_04785: ATP-binding cassette domain-containing protein [K02065]
  pstS (GII14_07315): phosphate ABC transporter substrate-binding protein PstS family protein [K02040]
  pstS (GII14_15120): phosphate ABC transporter substrate-binding protein PstS family protein [K02040]
  GII14_07320: ABC transporter permease subunit [K02037]
  GII14_13385: ABC transporter permease subunit [K02037]
  GII14_07325: ABC transporter permease subunit [K02038]
  pstA (GII14_13380): phosphate ABC transporter permease PstA [K02038]
  GII14_07330: ATP-binding cassette domain-containing protein [K02036; EC 7.3.2.1]
  GII14_13375: phosphate ABC transporter ATP-binding protein [K02036; EC 7.3.2.1]
  phnD (GII14_20825): phosphate/phosphite/phosphonate ABC transporter substrate-binding protein [K02044]
  phnE (GII14_20820): phosphonate ABC transporter, permease protein PhnE [K02042]
  phnC (GII14_20830): phosphonate ABC transporter ATP-binding protein [K02041; EC 7.3.2.2]
  GII14_04280: transporter substrate-binding domain-containing protein [K23059]
  GII14_04275: ABC transporter permease subunit [K17077]
  GII14_04270: ATP-binding cassette domain-containing protein [K23060; EC 7.4.2.1]
  GII14_14115: ABC transporter substrate-binding protein [K19226]
  GII14_14120: ABC transporter permease subunit [K19227]
  GII14_14125: ABC transporter permease subunit [K19228]
  GII14_14130: ATP-binding cassette domain-containing protein [K19229]
  GII14_14135: ATP-binding cassette domain-containing protein [K19230]
  GII14_09110: ABC transporter substrate-binding protein [K25286]
  GII14_09105: iron chelate uptake ABC transporter family permease subunit [K23186]
  GII14_09100: iron chelate uptake ABC transporter family permease subunit [K23187]
  GII14_09095: ATP-binding cassette domain-containing protein [K23188; EC 7.2.2.17, 7.2.2.-]
  GII14_18575: ABC transporter substrate-binding protein [K06858]
  GII14_21730: cobalt ABC transporter permease [K16785]
  GII14_21610: ABC transporter permease subunit [K09696]
  GII14_21615: ATP-binding cassette domain-containing protein [K09697; EC 7.2.2.4]
  GII14_08255: lipoprotein-releasing ABC transporter permease subunit [K09808]
  lolE (GII14_08265): lipoprotein-releasing ABC transporter permease subunit LolE [K09808]
  lolD (GII14_08260): lipoprotein-releasing ABC transporter ATP-binding protein LolD [K09810; EC 7.6.2.-]
  ccmD (GII14_01130): heme exporter protein CcmD [K02196]
  GII14_01135: heme ABC transporter permease [K02195]
  ccmB (GII14_01140): heme exporter protein CcmB [K02194]
  ccmA (GII14_01145): cytochrome c biogenesis heme-transporting ATPase CcmA [K02193; EC 7.6.2.5]
  lptF (GII14_16875): LPS export ABC transporter permease LptF [K07091]
  lptG (GII14_16870): LPS export ABC transporter permease LptG [K11720]
  lptB (GII14_02600): LPS export ABC transporter ATP-binding protein [K06861; EC 7.5.2.5]
  GII14_18750: ABC transporter permease subunit [K19341]
  GII14_18755: ATP-binding cassette domain-containing protein [K19340]
  ftsX (GII14_00840): cell division protein FtsX [K09811]
  ftsE (GII14_00835): cell division ATP-binding protein FtsE [K09812]
  msbA (GII14_08280): lipid A export permease/ATP-binding protein MsbA [K11085; EC 7.5.2.6]
  GII14_18835: ATP-binding cassette domain-containing protein [K13409]
  GII14_04405: ATP-binding cassette domain-containing protein [K24821]
  GII14_14660: ATP-binding cassette domain-containing protein [K18893]
  GII14_19680: type I secretion system permease/ATPase [K12541]
  cydC (GII14_03765): cysteine/glutathione ABC transporter ATP-binding protein/permease CydC [K16012]
  cydD (GII14_03760): cysteine/glutathione ABC transporter permease/ATP-binding protein CydD [K16013]
